A KEGG organism pathway
Organism: Tenacibaculum mesophilum (Prokaryotes > Bacteria > Bacteroidota > Tenacibaculum)
Genes are placed on KEGG's reference pathway by orthology. The organism may not use every step.
Only part of this genome's gene assignments is listed here.

Reactions
  L-Selenocysteine => L-Alanine + Hydrogen selenide. L-Selenocysteine + Reduced acceptor <=> Hydrogen selenide + L-Alanine + Acceptor (R03599, EC 4.4.1.16). Catalysed by cysteine desulfurase / selenocysteine lyase: sufS (F9Y86_06890).
  Selenate => Adenylyl selenate. ATP + Selenate <=> Diphosphate + Adenylyl selenate (R04929, EC 2.7.7.4). Catalysed by sulfate adenylyltransferase subunit 1: F9Y86_01335; sulfate adenylyltransferase subunit 2: cysD (F9Y86_01340).
  L-Selenocystathionine => Selenohomocysteine. L-Selenocystathionine + H2O <=> Selenohomocysteine + Ammonia + Pyruvate (R04941, EC 4.4.1.13). Catalysed by cysteine-S-conjugate beta-lyase: F9Y86_06950.
  Selenohomocysteine => L-Selenomethionine. Selenohomocysteine + 5-Methyltetrahydropteroyltri-L-glutamate <=> L-Selenomethionine + Tetrahydropteroyltri-L-glutamate (R09365, EC 2.1.1.13, 2.1.1.14). Catalysed by 5-methyltetrahydrofolate--homocysteine methyltransferase: metH (F9Y86_01690), F9Y86_01695; 5-methyltetrahydropteroyltriglutamate--homocysteine methyltransferase: metE (F9Y86_10630).
  L-Selenomethionine => Methaneselenol. L-Selenomethionine + H2O <=> Methaneselenol + Ammonia + 2-Oxobutanoate (R04770, EC 4.4.1.11). Catalysed by methionine-gamma-lyase: F9Y86_05800.
  L-Selenomethionine => Selenomethionyl-tRNA(Met). ATP + L-Selenomethionine + tRNA(Met) <=> AMP + Diphosphate + Selenomethionyl-tRNA(Met) (R04773, EC 6.1.1.10). Catalysed by methionyl-tRNA synthetase: metG (F9Y86_06570).
  Selenite => Hydrogen selenide. Hydrogen selenide + 3 NADP+ + 3 H2O <=> Selenite + 3 NADPH + 5 H+ (R03596, EC 1.8.1.9). Catalysed by thioredoxin reductase (NADPH): F9Y86_01305, trxB (F9Y86_04255), F9Y86_08255.
  Methylselenic acid => Methaneselenol. 2 NADPH + 2 H+ + Methylselenic acid <=> 2 NADP+ + 2 H2O + Methaneselenol (R09372, EC 1.8.1.9). Catalysed by thioredoxin reductase (NADPH): F9Y86_01305, trxB, F9Y86_08255.

The pathway described above: Selenocompound metabolism - Tenacibaculum mesophilum
KEGG pathway tmp00450
Class: Metabolism > Metabolism of other amino acids
